MapMan bin: Coenzyme metabolism > chlorophyll metabolism > chlorophyll catabolism > chlorophyll dephytylase (CLD)
Species: Actinidia chinensis
Database: MapMan bin assignment (PLAZA 5.0)
Identifier: 7.13.2.2
Parent bin: Coenzyme metabolism > chlorophyll metabolism > chlorophyll catabolism

Genes assigned to this bin (1):
- Actinidia09044
